7-cyano-7-deazaguanine biosynthesis in Antarcticibacterium flavum

Class: Purine metabolism. Proteins placed by automatic annotation (unreviewed entries).

Member: 6-carboxytetrahydropterin synthase (EC 4.1.2.50). Genes: FHG64_15470 (A0A5B7X7I6)
  7,8-dihydroneopterin 3'-triphosphate + H2O = 6-carboxy-5,6,7,8-tetrahydropterin + triphosphate + acetaldehyde + 2 H(+) [RHEA:27966]
Member: 7-carboxy-7-deazaguanine synthase (EC 4.3.99.3). Genes: queE (FHG64_06815, A0A5B7X3C4)
  6-carboxy-5,6,7,8-tetrahydropterin + H(+) = 7-carboxy-7-carbaguanine + NH4(+) [RHEA:27974]
